beta-Alanine metabolism in Virgibacillus doumboii
Subsystem of 2697503.3 (emmamglass/ProbioticsAndWomensHealth), a genome-scale metabolic model of Virgibacillus doumboii. It holds 7 reactions and 14 genes.
The model file names no subsystems; reactions are grouped by the subsystem or pathway that their identifiers have in BiGG, VMH, KEGG or MetaCyc, so a group may be only a fragment of its pathway.
The model names genes by KEGG entries, such as dex:HWD60_13890. These are probably homologs, not this organism's own genes.

reaction | equation | compartment | EC | gene rule | PMID
rxn32064_c: 3-Hydroxypropionyl-CoA hydro-lyase | 3-Hydroxypropanoyl-CoA <=> Acrylyl-CoA + H2O | cytosol | 4.2.1.116, 4.2.1.17 | dex:HWD60_13890 | -
rxn32155_c: Propanoyl-Coa:(Acceptor) 2,3-Oxidoreductase | Acrylyl-CoA + FADH2 => FAD + Propionyl-CoA | cytosol | 1.3.99.3 | vim:GWK91_06975 or fre:Franean1_4497 or pmar:B0X71_02390 or vir:X953_18725 or bif:N288_03700 or vim:GWK91_06970 | -
rxn00346_c: L-Aspartate 1-Carboxy-Lyase (Beta-Alanine-Forming) | L-Aspartate + H+ => beta-Alanine + CO2 | cytosol | 4.1.1.11, 4.1.1.15 | vne:CFK40_05580 or vil:CFK37_14935 | -
rxn31895_c: 3-aminopropanal:NAD+ oxidoreductase | 3-Aminopropanal + H2O + NAD <=> NADH + 2 H+ + beta-Alanine | cytosol | 1.2.1.-, 1.2.1.19, 1.2.1.3 | lao:AOX59_05005 or sld:T261_0279 | -
rxn28267_c: 3-Aminopropanoate:2-oxoglutarate aminotransferase | 2-Oxoglutarate + beta-Alanine <=> L-Glutamate + 3-Oxopropanoate | cytosol | 2.6.1.19, 2.6.1.55 | lao:AOX59_17785 | -
rxn35352_c: Pantoate:Beta-Alanine Ligase (Amp-Forming) | ATP + beta-Alanine + Pantoate => PPi + AMP + 2 H+ + PAN | cytosol | 6.3.2.1 | vil:CFK37_14930 | -
rxn32740_c: Malonyl-CoA Decarboxylase | H+ + Malonyl-CoA => CO2 + Acetyl-CoA | cytosol | 4.1.1.9 | sme:SMa0151 | -